Organism: Tenacibaculum dicentrarchi AY7486TD, genome GCA_001483385.1 (Bacteroidota); 1 of 2 orthologous groups of one pathway present.

- AsnB, Asparagine synthetase B (glutamine-hydrolyzing) (COG0367; EC 6.3.5.4): AUW17_09805 (ALU75539.1, 554 aa)
Not found in this genome: AsnA (COG2502)

Pathway or system: Asparagine biosynthesis.
